Porphyrin and chlorophyll metabolism in unclassified Oscillospiraceae (metagenomic species pangenome msp_0552)
Subsystem of Gut microbiome atlas model msp_0552, a genome-scale metabolic model of unclassified Oscillospiraceae (metagenomic species pangenome msp_0552). It holds 38 reactions.
The model file names no subsystems; reactions are grouped by the subsystem or pathway that their identifiers have in BiGG, VMH, KEGG or MetaCyc, so a group may be only a fragment of its pathway.

1. 5-Aminolevulinate hydro-lyase(adding 5-aminolevulinate and, EC 4.2.1.24
   2 5-Aminolevulinate => 2 H2O + H+ + Porphobilinogen  (cytosol)

2. Porphobilinogen ammonia-lyase (polymerizing), EC 2.5.1.61, 4.3.1.8
   H2O + 4 Porphobilinogen => 4 NH3 + Hydroxymethylbilane  (cytosol)

3. Hydroxymethylbilane hydro-lyase(cyclizing), EC 4.2.1.75
   Hydroxymethylbilane <=> H2O + UroporphyrinogenIII  (cytosol)

4. S-Adenosyl-L-methionine:uroporphyrin-III C-methyltransferase, EC 2.1.1.107
   2 S-Adenosyl-L-methionine + UroporphyrinogenIII <=> 2 S-Adenosyl-homocysteine + 2 H+ + Precorrin 2  (cytosol)

5. S-Adenosyl-L-methionine:1-precorrin-6Y C5,15-methyltransferase, EC 2.1.1.132
   2 S-Adenosyl-L-methionine + Precorrin 6B <=> CO2 + 2 S-Adenosyl-homocysteine + 2 H+ + Precorrin 8  (cytosol)

6. S-adenosyl-L-methionine:precorrin-4 C11 methyltransferase, EC 2.1.1.133
   S-Adenosyl-L-methionine + Precorrin 4 <=> S-Adenosyl-homocysteine + H+ + Precorrin 5  (cytosol)

7. cobalt-precorrin-4 methyltransferase, EC 2.1.1.133
   S-Adenosyl-L-methionine + Cobalt-precorrin 4 <=> S-Adenosyl-homocysteine + Cobalt-precorrin 5  (cytosol)

8. rxn07587, EC 2.1.1.195
   S-Adenosyl-homocysteine + H+ + Cobalt-precorrin 6 => S-Adenosyl-L-methionine + Cobalt-precorrin 5B  (cytosol)

9. coproporphyrinogen-III:S-adenosyl-L-methionine, EC 1.3.99.22
   2 S-Adenosyl-L-methionine + CoproporphyrinogenIII <=> 2 CO2 + 2 L-Methionine + ProtoporphyrinogenIX + 2 5'-Deoxyadenosine  (cytosol)

10. rxn07586, EC 3.7.1.12
   H+ + Acetaldehyde + Cobalt-precorrin 5B => H2O + Cobalt-precorrin 5  (cytosol)

11. Precorrin 8X 11,12-methylmutase, EC 5.4.1.2
   H+ + Precorrin 8 <=> Hydrogenobyrinate  (cytosol)

12. rxn06887, EC 6.3.5.9
   2 H2O + 2 ATP + 2 L-Glutamine + Hydrogenobyrinate <=> 2 ADP + 2 Phosphate + 2 L-Glutamate + 2 H+ + Hydrogenobyrinate diamide  (cytosol)

13. adenosylcobyric acid synthase (glutamine-hydrolysing), EC 6.3.5.10
   4 H2O + 4 ATP + 4 L-Glutamine + Adenosyl cobyrinate diamide <=> 4 ADP + 4 Phosphate + 4 L-Glutamate + 4 H+ + Adenosylcobyric acid  (cytosol)

14. L-Glutamate:tRNA(Glu) ligase (AMP-forming), EC 6.1.1.17, 6.1.1.24
   ATP + L-Glutamate + H+ + tRNA-Glu => PPi + AMP + L-Glutamyl-tRNA-Glu  (cytosol)

15. L-glutamate-semialdehyde: NADP+, EC 1.2.1.70
   NADPH + H+ + L-Glutamyl-tRNA-Glu <=> NADP + L-Glutamate1-semialdehyde + tRNA-Glu  (cytosol)

16. (S)-4-Amino-5-oxopentanoate 4,5-aminomutase, EC 5.4.3.8
   5-Aminolevulinate <=> L-Glutamate1-semialdehyde  (cytosol)

17. rxn06979, EC 6.3.1.-
   2 H2O + 2 ATP + 2 L-Glutamine + Cobyrinate <=> 2 ADP + 2 Phosphate + 2 L-Glutamate + 2 H+ + Cob(II)yrinate diamide  (cytosol)

18. cobaltochelatase, EC 6.6.1.2
   H2O + ATP + Co2+ + Hydrogenobyrinate diamide <=> ADP + Phosphate + 2 H+ + Cob(II)yrinate diamide  (cytosol)

19. adenosylcobyric acid:(R)-1-aminopropan-2-yl phosphate ligase, EC 6.3.1.10
   ATP + (R)-1-Aminopropan-2-yl phosphate + Adenosylcobyric acid <=> ADP + Phosphate + 2 H+ + Adenosyl cobinamide phosphate  (cytosol)

20. Adenosyl cobinamide kinase, EC 2.7.1.156
   ADP + H+ + Adenosyl cobinamide phosphate => ATP + Adenosyl cobinamide  (cytosol)

21. adenosylcobinamide amidohydrolase, EC 3.5.1.90
   H2O + Adenosyl cobinamide => 1-Aminopropan-2-ol + Adenosylcobyric acid  (cytosol)

22. ATP:cobinamide Cobeta-adenosyltransferase, EC 2.5.1.17
   Triphosphate + Adenosyl cobinamide => ATP + Cobinamide  (cytosol)

23. adenosylcobyric acid:(R)-1-aminopropan-2-ol ligase (ADP-forming), EC 6.3.1.10
   ADP + Phosphate + H+ + Adenosyl cobinamide => ATP + 1-Aminopropan-2-ol + Adenosylcobyric acid  (cytosol)

24. Adenosyl cobinamide phosphate guanyltransferase, EC 2.7.7.62
   GTP + H+ + Adenosyl cobinamide phosphate <=> PPi + Adenosylcobinamide-GDP  (cytosol)

25. Adenosylcobalamin 5'-phosphate synthase, EC 2.7.8.26
   alpha-Ribazole + Adenosylcobinamide-GDP <=> GMP + Calomide  (cytosol)

26. cob(I)alamin adenosyltransferase, EC 2.5.1.17
   ATP + Cbl <=> Calomide + Triphosphate  (cytosol)

27. ATP:cob(I)yrinic acid-a,c-diamide Cobeta-adenosyltransferase, EC 2.5.1.17
   Triphosphate + Adenosyl cobyrinate diamide => ATP + Cob(I)yrinate diamide  (cytosol)

28. rxn04413, EC 2.7.1.156
   GDP + H+ + Adenosyl cobinamide phosphate => GTP + Adenosyl cobinamide  (cytosol)

29. Uroporphyrinogen-III carboxy-lyase, EC 4.1.1.37
   4 H+ + UroporphyrinogenIII <=> 4 CO2 + CoproporphyrinogenIII  (cytosol)

30. Protoporphyrin ferro-lyase, EC 4.99.1.1
   Protoporphyrin + Fe2+ => Heme + 2 H+  (cytosol)

31. Mg-protoporphyrin IX magnesium-lyase, EC 6.6.1.1
   H2O + ATP + Mg + Protoporphyrin <=> ADP + Phosphate + 3 H+ + Mg-protoporphyrin IX  (cytosol)

32. Nicotinate-nucleotide:dimethylbenzimidazole, EC 2.4.2.21
   Nicotinate ribonucleotide + Dimethylbenzimidazole <=> H+ + Niacin + alpha-Ribazole 5'-phosphate  (cytosol)

33. alpha-ribazole 5-phosphate phosphatase, EC 3.1.3.73
   H2O + alpha-Ribazole 5'-phosphate => Phosphate + H+ + alpha-Ribazole  (cytosol)

34. Uroporphyrinogen I carboxy-lyase, EC 4.1.1.37
   4 H+ + UroporphyrinogenI <=> 4 CO2 + CoproporphyrinogenI  (cytosol)

35. precorrin-6Y:NADP+ oxidoreductase, EC 1.3.1.54
   NADP + Precorrin 6B <=> NADPH + H+ + Precorrin 6A  (cytosol)

36. precorrin-6A reductase, EC 1.3.1.54
   NADPH + H+ + Cobalt-precorrin 6 <=> NADP + Cobalt-precorrin 6B  (cytosol)

37. precorrin-8X methylmutase, EC 5.4.1.2
   Cobalt-precorrin 8 <=> Cobyrinate  (cytosol)

38. L-threonine-O-3-phosphate carboxy-lyase, EC 4.1.1.81
   H+ + L-Threonine phosphate => CO2 + (R)-1-Aminopropan-2-yl phosphate  (cytosol)